MapMan bin: chaperones and co-chaperones > HSP70s > co-chaperones
Species: Physcomitrium patens
Database: MapMan bin assignment (MapMan 3, cosmoss V1.6)
Identifier: 29.6.2.3.2
Parent bin: chaperones and co-chaperones > HSP70s > chaperones
Child terms with annotated genes: chaperones and co-chaperones > HSP70s > co-chaperones > J-domain (21)

Genes assigned to this bin (1):
- Pp1s67_235V6.1

Further genes annotated to more specific terms (21):
Pp1s318_72V6.1 Pp1s342_16V6.2 Pp1s156_108V6.1 Pp1s137_288V6.1 Pp1s156_108V6.3 Pp1s72_296V6.1 Pp1s17_208V6.1 Pp1s156_108V6.2 Pp1s82_38V6.1 Pp1s174_97V6.1 Pp1s174_37V6.1 Pp1s25_109V6.1 Pp1s318_72V6.2 Pp1s159_11V6.1 Pp1s100_36V6.1 Pp1s410_1V6.1 Pp1s29_56V6.1 Pp1s156_108V6.4 Pp1s342_16V6.1 Pp1s335_18V6.1 Pp1s29_140V6.1
